Organism: Photobacterium gaetbulicola Gung47. Proteins placed by automatic annotation (unreviewed entries).

Sub-pathway: UDP from UMP (UMPK route)
Step 1 of 1: UMP kinase (EC 2.7.4.22). Genes: pyrH (H744_2c0925, A0A0C5W7W2)
  UMP + ATP = UDP + ADP [RHEA:24400]

Sub-pathway: CTP from UDP
Step 2 of 2: CTP synthase (glutamine hydrolyzing) (EC 6.3.4.2). Genes: pyrG (H744_2c0825, A0A0C5WMH9)
  UTP + L-glutamine + ATP + H2O = CTP + L-glutamate + ADP + phosphate + 2 H(+) [RHEA:26426]
  L-glutamine + H2O = L-glutamate + NH4(+) [RHEA:15889]
  UTP + NH4(+) + ATP = CTP + ADP + phosphate + 2 H(+) [RHEA:16597]

Pathway: CTP biosynthesis via de novo pathway (pyrimidine metabolism) in Photobacterium gaetbulicola Gung47.
